Pathway: Drug metabolism - other enzymes - Mediterraneibacter flintii 13CB18C
KEGG pathway mfln00983
Organism: Mediterraneibacter flintii 13CB18C
The steps and any description are KEGG's general ones. This genome's genes are matched to them by orthology.
Only part of this genome's gene assignments is listed here.
Class: Metabolism > Xenobiotics biodegradation and metabolism

Reactions:
6-Methylmercaptopurine => 6-Methylthiopurine 5'-monophosphate ribonucleotide. 6-Methylmercaptopurine + 5-Phospho-alpha-D-ribose 1-diphosphate <=> 6-Methylthiopurine 5'-monophosphate ribonucleotide + Diphosphate (R08238, EC 2.4.2.8). Catalysed by hypoxanthine phosphoribosyltransferase: hpt (Meflin_35950).
Mercaptopurine (INN) => 6-Thioinosine-5'-monophosphate. 6-Mercaptopurine + 5-Phospho-alpha-D-ribose 1-diphosphate <=> 6-Thioinosine-5'-monophosphate + Diphosphate (R08237, EC 2.4.2.8). Catalysed by hypoxanthine phosphoribosyltransferase: hpt.
6-Thioxanthine 5'-monophosphate => 6-Thioguanosine monophosphate. 6-Thioxanthine 5'-monophosphate + ATP + L-Glutamine + H2O <=> 6-Thioguanosine monophosphate + AMP + Diphosphate + L-Glutamate (R08244, EC 6.3.5.2). Catalysed by GMP synthase (glutamine-hydrolysing): guaA (Meflin_34390).
Tioguanine (INN) => 6-Thioguanosine monophosphate. Thioguanine + 5-Phospho-alpha-D-ribose 1-diphosphate <=> 6-Thioguanosine monophosphate + Diphosphate (R08245, EC 2.4.2.8). Catalysed by hypoxanthine phosphoribosyltransferase: hpt.
